Organism: Brassica oleracea var. oleracea
Source: Boleracea_oleraceaCyc enzyme list, placed on PMN pathways by enzyme name (computationally predicted pathway/genome database)

Reaction steps:
1. acetyl-CoA + H2O + oxaloacetate => citrate + coenzyme A + H+ (EC 2.3.3.3, 2.3.3.16, 2.3.3.1)
   enzyme: citrate synthase, encoded by Bo3g037260, Bo4g108210, Bo4g194920, Bo8g092900, Bo6g076080, Bo8g092890, Bo4g017330, Bo3g165860, Bo4g106320, Bo8g092880
   follows step 6
2. citrate <=> cis-aconitate + H2O (EC 4.2.1.3)
   enzyme: aconitase, encoded by Bo1g006160, Bo8g051550, Bo9g119010, Bo3g086730, Bo7g027890, Bo3g155790
3. cis-aconitate + H2O <=> D-threo-isocitrate (EC 4.2.1.3)
   enzyme: aconitase, encoded by Bo1g006160, Bo8g051550, Bo9g119010, Bo3g086730, Bo7g027890, Bo3g155790
4. D-threo-isocitrate => glyoxylate + succinate (EC 4.1.3.1)
   enzyme: isocitrate lyase, encoded by Bo1g105670, Bo3g078780, Bo5g098790
5. acetyl-CoA + H2O + glyoxylate => H+ + (S)-malate + coenzyme A (EC 2.3.3.9)
   enzyme: malate synthase A, encoded by Bo2g005280, Bo6g067140
6. (S)-malate + NAD+ <=> oxaloacetate + NADH + H+ (EC 1.1.1.37)
   enzyme: malate dehydrogenase, encoded by Bo6g031300, Bo5g092980, Bo3g007180, Bo7g062050, Bo9g173890, Bo9g098950, Bo3g183840, Bo2g009460, Bo5g004570, Bo8g002940, Bo5g016610, Bo3g167150, Bo2g015430, Bo9g134980, Bo9g002400, Bo3g018790, Bo3g042870, Bo6g029380, Bo7g041300, Bo1g098510, Bo9g022470, Bo7g095660, Bo2g010580, Bo01160s020, Bo4g151040, Bo2g151780, Bo6g086090, Bo6g029400, Bo6g073090, Bo3g115020, Bo7g108950, Bo2g028650, Bo3g134610, Bo6g072220, Bo9g059040, Bo2g015400, Bo3g054700

Genes (58): Bo3g037260, Bo4g108210, Bo4g194920, Bo8g092900, Bo6g076080, Bo8g092890, Bo4g017330, Bo3g165860, Bo4g106320, Bo8g092880, Bo1g006160, Bo8g051550, Bo9g119010, Bo3g086730, Bo7g027890, Bo3g155790, Bo1g105670, Bo3g078780, Bo5g098790, Bo2g005280, Bo6g067140, Bo6g031300, Bo5g092980, Bo3g007180, Bo7g062050, Bo9g173890, Bo9g098950, Bo3g183840, Bo2g009460, Bo5g004570, Bo8g002940, Bo5g016610, Bo3g167150, Bo2g015430, Bo9g134980, Bo9g002400, Bo3g018790, Bo3g042870, Bo6g029380, Bo7g041300, Bo1g098510, Bo9g022470, Bo7g095660, Bo2g010580, Bo01160s020, Bo4g151040, Bo2g151780, Bo6g086090, Bo6g029400, Bo6g073090, Bo3g115020, Bo7g108950, Bo2g028650, Bo3g134610, Bo6g072220, Bo9g059040, Bo2g015400, Bo3g054700

This is the pathway glyoxylate cycle

Identifier: GLYOXYLATE-BYPASS
Synonyms: glyoxylate bypass; glyoxylate shunt
Pathway class: Generation of Precursor Metabolites and Energy
Part of: superpathway of glyoxylate cycle and fatty acid degradation
Linked pathways: acetyl-CoA -> pyruvate decarboxylation to acetyl CoA; succinate -> Biosynthesis
Evidence in the reference record: experimental

Summary (from the reference record of this pathway):
General Information: The glyoxylate cycle is involved primarily in the conversion of lipids into carbohydrates, which occurs in germinating oil seeds (for an overview, see superpathway of glyoxylate cycle and fatty acid degradation). This pathway is essentially a modified version of the TCA cycle (see TCA cycle II (plants and fungi)) that bypasses those steps in the cycle that lead to a loss of CO2. This pathway uses a two-step bypass (compared to the TCA cycle), which converts D-isocitrate to form succinate and (S)-malate via the formation of glyoxylate. The two enzymes responsible for this bypass are isocitrate lyase (EC 4.1.3.1) and malate synthase (EC 2.3.3.9).
